FAD biosynthesis in Pseudideonella sakaiensis

Class: Cofactor biosynthesis. Proteins placed by automatic annotation (unreviewed entries).

Sub-pathway: FAD from FMN
Step 1 of 1: FAD synthase (EC 2.7.7.2); riboflavin kinase (EC 2.7.1.26). Genes: ISF6_0087 (A0A0K8NT98)
  FMN + ATP + H(+) = FAD + diphosphate [RHEA:17237]
  riboflavin + ATP = FMN + ADP + H(+) [RHEA:14357]
